pyrimidine ribonucleotides interconversion

Organism: Brassica oleracea var. oleracea
Source: Boleracea_oleraceaCyc enzyme list, placed on PMN pathways by enzyme name (computationally predicted pathway/genome database)

Identifier: PWY-5687
Synonyms: pyrimidine biosynthesis
Pathway class: Pyrimidine Nucleotide Biosynthesis
Linked pathways: UMP -> UMP biosynthesis I

Summary (from the reference record of this pathway):
General Background Pyrimidine and purine nucleotides represent fundamental compounds central to both primary metabolism and many aspects of secondary plant metabolism. Involved in many cellular processes, pyrimidines are considered of vital importance for growth, development and reproduction [PMID 16669783, 9576794]. The de novo biosynthesis of pyrimidine ribonucleotides gives rise to uridine-5'-phosphate (UMP) from which all other pyrimidines within the cell are derived. Further phosphotransfer and nucleotide modification reactions (illustrated in this pathway) convert the monophosphate to diphosphate and triphosphate nucleotides. UDP is of special importance as it serves as a glycosyl carrier in a plethora of reactions involved in many primary and secondary metabolism pathways. About This Pathway The pyrimidine nucleotide metabolism enclosing phosphotransfer and nucleotide modification routes appears to connect to a network of interacting metabolic pathways involved in growth and development which is not well understood [PMID 15561724]. The first enzyme of the pathway, uridylate kinase, catalyzes the phosphorylation of UMP to form UDP. The enzyme from plants catalyzes both the formation of UDP and CDP from their corresponding monophosphates, and was thus named UMP/CMP kinase [PMID 15604701]. The conserved glycine-rich sequence GGPG(S/A)GK, a hallmark for all eukaryotic monophosphokinases [PMID 17143579], has been found of significant importance for ATP binding and enzyme catalysis [PMID 1303803]. The next enzyme in the pathway, nucleoside diphosphate kinase (NDK), catalyzes a reaction in which the terminal phosphate of a nucleoside-triphosphate is transferred to a nucleoside-diphosphate - in this case, the transfer of a phosphate from ATP to UDP, forming UTP. The enzyme has a broad substrate specificity, and is involved in the biosynthesis of several nucleoside-triphosphates, including formation of CTP from CDP. In Arabidopsis thaliana the enzyme is encoded by a small gene family and has been demonstrated to mediate polar auxin transport in plants [PMID 15927941] and interact with other proteins conferring stress tolerance [PMID 12506203]. Interconversion between thymidine and cytidine nucleosides is made possible by the glutamine (or ammonia)-dependnet enzyme CTP synthetase.

Reactions in order:
1. 2 H2O + UTP => 2 H+ + 2 phosphate + UMP (EC 3.6.1.5; RXN-12199)
   no enzyme is linked to this step in the database
   follows step 5
2. UDP + H2O => phosphate + UMP + H+ (EC 3.6.1.6; RXN-12197)
   no enzyme is linked to this step in the database
   follows step 3
3. ATP + UMP => ADP + UDP (EC 2.7.4.22, 2.7.4.14; RXN-12002)
   enzyme: UMP kinase, encoded by Bo7g095280, Bo1g039990, Bo5g137800, Bo3g071690, Bo9g010930, Bo8g094930, Bo5g117210, Bo2g156200
   follows step 1
4. H2O + UTP => H+ + phosphate + UDP (EC 3.6.1.15; RXN-12196)
   no enzyme is linked to this step in the database
   follows step 5
5. ATP + UDP => ADP + UTP (EC 2.7.4.6; UDPKIN-RXN)
   no enzyme is linked to this step in the database
   follows step 3
6. ATP + UTP + L-glutamine + H2O => 2 H+ + ADP + phosphate + CTP + L-glutamate (EC 6.3.4.2; CTPSYN-RXN)
   enzyme: CTP synthetase, encoded by Bo3g065090, Bo1g022350, Bo5g064420, Bo2g100290, Bo1g139050, Bo4g039200, Bo7g107100, Bo5g133320, Bo7g041290
7. H2O + CTP => H+ + phosphate + CDP (EC 3.6.1.15; RXN-12195)
   no enzyme is linked to this step in the database
8. ADP + CTP => ATP + CDP (EC 2.7.4.6; CDPKIN-RXN)
   no enzyme is linked to this step in the database
   follows step 6
9. CDP + H2O => phosphate + CMP + H+ (EC 3.6.1.6; RXN-12198)
   no enzyme is linked to this step in the database
   follows step 7, 11
10. 2 H2O + CTP => 2 H+ + 2 phosphate + CMP (EC 3.6.1.5; RXN-12200)
   no enzyme is linked to this step in the database
   follows step 6
11. ATP + CMP <=> ADP + CDP (EC 2.7.4.14, 2.7.4.25; RXN-11832)
   enzyme: CMP kinase, encoded by Bo7g095280, Bo1g039990, Bo9g010930, Bo8g094930, Bo2g156200
   follows step 9

Genes (17): Bo7g095280, Bo1g039990, Bo5g137800, Bo3g071690, Bo9g010930, Bo8g094930, Bo5g117210, Bo2g156200, Bo3g065090, Bo1g022350, Bo5g064420, Bo2g100290, Bo1g139050, Bo4g039200, Bo7g107100, Bo5g133320, Bo7g041290
